Protein homeostasis > proteolysis > serine-type peptidase activities > S8-class protease (subtilisin) families > protease (SBT6.2)
Lonicera japonica, MapMan bin assignment (PLAZA 5.0)

Identifier: 19.4.2.1.7
Parent bin: Protein homeostasis > proteolysis > serine-type peptidase activities > S8-class protease (subtilisin) families

Genes assigned to this bin (1):
- Lj1A999G29
